Organism: Oropetium thomaeum
Source: OthomaeumCyc enzyme list, placed on PMN pathways by enzyme name (computationally predicted pathway/genome database)

Reactions in order:
1. acetyl-CoA + 3-methyl-2-oxobutanoate + H2O => (2S)-2-isopropylmalate + coenzyme A + H+ (EC 2.3.3.13)
   enzyme: 2-isopropylmalate synthase, encoded by Oropetium_20150105_15096
2. (2S)-2-isopropylmalate <=> 2-isopropylmaleate + H2O (EC 4.2.1.33)
   enzyme: (2S)-2-isopropylmalate hydro-lyase (2-isopropylmaleate-forming), encoded by Oropetium_20150105_14228, Oropetium_20150105_21260
3. 2-isopropylmaleate + H2O <=> (2R,3S)-3-isopropylmalate (EC 4.2.1.33)
   enzyme: 3-isopropylmalate dehydratase, encoded by Oropetium_20150105_14228, Oropetium_20150105_21260
4. (2R,3S)-3-isopropylmalate + NAD+ => (2S)-2-isopropyl-3-oxosuccinate + NADH + H+ (EC 1.1.1.85)
   enzyme: 3-isopropylmalate dehydrogenase, encoded by Oropetium_20150105_09614, Oropetium_20150105_26690, Oropetium_20150105_24888
5. H+ + (2S)-2-isopropyl-3-oxosuccinate => 4-methyl-2-oxopentanoate + CO2 (spontaneous)
6. L-glutamate + 4-methyl-2-oxopentanoate <=> L-leucine + 2-oxoglutarate (EC 2.6.1.6, 2.6.1.42)
   enzyme: leucine transaminase, encoded by Oropetium_20150105_00590, Oropetium_20150105_12349, Oropetium_20150105_22051, Oropetium_20150105_19619, Oropetium_20150105_26809, Oropetium_20150105_21299

Genes (12): Oropetium_20150105_15096, Oropetium_20150105_14228, Oropetium_20150105_21260, Oropetium_20150105_09614, Oropetium_20150105_26690, Oropetium_20150105_24888, Oropetium_20150105_00590, Oropetium_20150105_12349, Oropetium_20150105_22051, Oropetium_20150105_19619, Oropetium_20150105_26809, Oropetium_20150105_21299

The pathway described above is: L-leucine biosynthesis

Identifier: LEUSYN-PWY
Pathway class: L-leucine Biosynthesis
Part of: superpathway of branched chain amino acid biosynthesis
Linked pathways: 3-methyl-2-oxobutanoate -> L-valine biosynthesis
Evidence in the reference record: experimental

Summary (from the reference record of this pathway):
All three branched-chain amino acids, leucine, isoleucine and valine, are essential amino acids, which human and animals must obtain from their diet. The biosynthesis pathways in plants are largely inferred from microbial pathways. Valine and leucine are both derived from pyruvate. Their biosynthesis shares the same initial steps. On the other hand, isoleucine is derived from threonine. However, the isoleucine biosynthesis pathway is almost parallel to valine biosynthesis, except for its first step which involves a threonine deaminase. These two pathways share four common enzymes, each enzyme has dual substrate specificity. Many steps in the branched-chain amino acid biosynthesis pathways are commercially significant targets for herbicides. They include threonine deaminase, acetolactate synthase, and ketol-acid reductoisomerase. This pathway occurs in plastids.
